A KEGG organism pathway
Organism: Bacillus glycinifermentans (Prokaryotes > Bacteria > Bacilli > Bacillus)
Projected from a reference pathway through KEGG orthologs, so not all of it need apply to this organism.

Genes:
* BGLY_1502: hypothetical protein [K01159; EC 3.1.21.10]
* BGLY_1487: replicative DNA helicase [K02314; EC 5.6.2.3]
* dnaC (BGLY_4706): Replicative DNA helicase [K02314; EC 5.6.2.3]
* dnaG (BGLY_2977): DNA primase [K02316; EC 2.7.7.101]
* polA (BGLY_3444): DNA polymerase I [K02335; EC 2.7.7.7]
* yorL1 (BGLY_2043): putative DNA polymerase YorL [K02337; EC 2.7.7.7]
* yorL2 (BGLY_2045): putative DNA polymerase YorL [K02337; EC 2.7.7.7]
* dnaE (BGLY_3458): DNA polymerase III DnaE [K02337; EC 2.7.7.7]
* dnaN (BGLY_0002): DNA polymerase III subunit beta [K02338; EC 2.7.7.7]
* holA (BGLY_3016): DNA polymerase III subunit delta [K02340; EC 2.7.7.7]
* holB (BGLY_0035): DNA polymerase III subunit delta' [K02341; EC 2.7.7.7]
* dnaX (BGLY_0023): DNA polymerase III subunit gamma/tau [K02343; EC 2.7.7.7]
* ywpH (BGLY_4275): single-strand binding protein [K03111]
* ssbA (BGLY_4722): Single-stranded DNA-binding protein A [K03111]
* topB (BGLY_0529): DNA topoisomerase 3 [K03169; EC 5.6.2.1]
* dnaB (BGLY_3436): replication initiation and membrane attachment protein [K03346]
* BGLY_1187: DNA ATP-dependent repair enzyme [K03546]
* sbcD (BGLY_1186): exonuclease SbcD [K03547]
* ruvA (BGLY_3227): Holliday junction ATP-dependent DNA helicase RuvA [K03550]
* ruvB (BGLY_3226): Holliday junction DNA helicase RuvB [K03551; EC 5.6.2.4]
* recA (BGLY_2111): Protein RecA [K03553]
* recX (BGLY_0897): Regulatory protein RecX [K03565]
* yrrC (BGLY_3199): ATP-dependent RecD-like DNA helicase [K03581; EC 3.1.11.5]
* recO (BGLY_2983): DNA repair protein RecO [K03584]
* recF (BGLY_0004): DNA replication and repair protein RecF [K03629]
* recN (BGLY_2872): DNA repair protein RecN [K03631]
* BGLY_2446: ATP-dependent DNA helicase [K03654; EC 5.6.2.4]
* BGLY_2713: ATP-dependent DNA helicase RecQ [K03654; EC 5.6.2.4]
* recG (BGLY_1803): ATP-dependent DNA helicase RecG [K03655; EC 5.6.2.4]
* pcrA (BGLY_0737): ATP-dependent DNA helicase PcrA [K03657; EC 5.6.2.4]
* yjcD (BGLY_1296): ATP-dependent DNA helicase YjcD [K03657; EC 5.6.2.4]
* BGLY_3922: DNA 3'-5' helicase IV [K03657; EC 5.6.2.4]
* recU (BGLY_2638): Holliday junction resolvase RecU [K03700]
* polC (BGLY_1873): DNA polymerase III PolC-type [K03763; EC 2.7.7.7]
* priA (BGLY_1788): primosome assembly protein PriA [K04066; EC 5.6.2.4]
* recR (BGLY_0025): Recombination protein RecR [K06187]
* BGLY_2042: SPBc2 prophage-derived single-strand DNA-specific exonuclease yorK [K07462; EC 3.1.-.-]
* recJ (BGLY_3214): RecJ exonuclease [K07462; EC 3.1.-.-]
* dnaI (BGLY_3435): primosomal protein DnaI [K11144]
* addA (BGLY_1185): ATP-dependent helicase/nuclease subunit A [K16898; EC 5.6.2.4, 3.1.-.-]
* addB (BGLY_1184): ATP-dependent helicase/deoxyribonuclease subunit B [K16899; EC 5.6.2.4, 3.1.-.-]

Name of this pathway: Homologous recombination - Bacillus glycinifermentans
KEGG pathway bgy03440
Class: Genetic Information Processing > Replication and repair
